Organism: Treponema berlinense. Proteins placed by automatic annotation (unreviewed entries).

Sub-pathway: N(1)-(5-phospho-D-ribosyl)glycinamide from 5-phospho-alpha-D-ribose 1-diphosphate
Step 1 of 2: amidophosphoribosyltransferase (EC 2.4.2.14). Genes: SAMN02745152_01007 (A0A1T4MU78), purF (SAMN02745152_02080, A0A1T4QSC5)
  5-phospho-beta-D-ribosylamine + L-glutamate + diphosphate = 5-phospho-alpha-D-ribose 1-diphosphate + L-glutamine + H2O [RHEA:14905]
Step 2 of 2: phosphoribosylamine--glycine ligase (EC 6.3.4.13). Genes: purD (SAMN02745152_01274, A0A1T4NM37)
  5-phospho-beta-D-ribosylamine + glycine + ATP = N(1)-(5-phospho-beta-D-ribosyl)glycinamide + ADP + phosphate + H(+) [RHEA:17453]

Sub-pathway: N(2)-formyl-N(1)-(5-phospho-D-ribosyl)glycinamide from N(1)-(5-phospho-D-ribosyl)glycinamide (10-formyl THF route)
Step 1 of 1: phosphoribosylglycinamide formyltransferase 1 (EC 2.1.2.2). Genes: purN (SAMN02745152_00487, A0A1T4LDH3)
  N(1)-(5-phospho-beta-D-ribosyl)glycinamide + (6R)-10-formyltetrahydrofolate = N(2)-formyl-N(1)-(5-phospho-beta-D-ribosyl)glycinamide + (6S)-5,6,7,8-tetrahydrofolate + H(+) [RHEA:15053]

Sub-pathway: 5-amino-1-(5-phospho-D-ribosyl)imidazole from N(2)-formyl-N(1)-(5-phospho-D-ribosyl)glycinamide
Step 2 of 2: phosphoribosylformylglycinamidine cyclo-ligase (EC 6.3.3.1). Genes: purM (SAMN02745152_01748, A0A1T4PV93)
  2-formamido-N(1)-(5-O-phospho-beta-D-ribosyl)acetamidine + ATP = 5-amino-1-(5-phospho-beta-D-ribosyl)imidazole + ADP + phosphate + H(+) [RHEA:23032]

Sub-pathway: 5-amino-1-(5-phospho-D-ribosyl)imidazole-4-carboxylate from 5-amino-1-(5-phospho-D-ribosyl)imidazole (N5-CAIR route)
Step 2 of 2: 5-(carboxyamino)imidazole ribonucleotide mutase (EC 5.4.99.18). Genes: purE (SAMN02745152_01747, A0A1T4PUX1)
  5-carboxyamino-1-(5-phospho-D-ribosyl)imidazole + H(+) = 5-amino-1-(5-phospho-D-ribosyl)imidazole-4-carboxylate [RHEA:13193]

Sub-pathway: 5-amino-1-(5-phospho-D-ribosyl)imidazole-4-carboxamide from 5-amino-1-(5-phospho-D-ribosyl)imidazole-4-carboxylate
Step 1 of 2: phosphoribosylaminoimidazolesuccinocarboxamide synthase (EC 6.3.2.6). Genes: purC (SAMN02745152_00326, A0A1T4KUJ9)
  5-amino-1-(5-phospho-D-ribosyl)imidazole-4-carboxylate + L-aspartate + ATP = (2S)-2-[5-amino-1-(5-phospho-beta-D-ribosyl)imidazole-4-carboxamido]succinate + ADP + phosphate + 2 H(+) [RHEA:22628]

Pathway: IMP biosynthesis via de novo pathway (purine metabolism) in Treponema berlinense.
